# Amino acid metabolism > degradation > branched-chain amino acid > branched-chain alpha-keto acid dehydrogenase complex

Organism: Malus domestica
Source: MapMan bin assignment (PLAZA 5.0)

Amino acid metabolism > degradation > branched-chain amino acid > branched-chain alpha-keto acid dehydrogenase complex > E1 2-oxoisovalerate dehydrogenase subcomplex (4):
MD01G1005600, MD15G1133900, MD11G1002200, MD03G1002200

Amino acid metabolism > degradation > branched-chain amino acid > branched-chain alpha-keto acid dehydrogenase complex > lipoamide acyltransferase component E2 (1):
MD13G1165700

Amino acid metabolism > degradation > branched-chain amino acid > branched-chain alpha-keto acid dehydrogenase complex > dihydrolipoamide dehydrogenase component E3 (2):
- MD13G1147400
- MD16G1145800

Identifier: 4.2.7.2
Parent bin: Amino acid metabolism > degradation > branched-chain amino acid
Child terms with annotated genes: Amino acid metabolism > degradation > branched-chain amino acid > branched-chain alpha-keto acid dehydrogenase complex > E1 2-oxoisovalerate dehydrogenase subcomplex (4); Amino acid metabolism > degradation > branched-chain amino acid > branched-chain alpha-keto acid dehydrogenase complex > lipoamide acyltransferase component E2 (1); Amino acid metabolism > degradation > branched-chain amino acid > branched-chain alpha-keto acid dehydrogenase complex > dihydrolipoamide dehydrogenase component E3 (2)
